Organism: Acidomonas methanolica NBRC 104435. Proteins placed by automatic annotation (unreviewed entries).

Sub-pathway: thiamine phosphate from 4-amino-2-methyl-5-diphosphomethylpyrimidine and 4-methyl-5-(2-phosphoethyl)-thiazole
Step 1 of 1: thiamine phosphate synthase (EC 2.5.1.3). Genes: Amme_060_023 (A0A023D5H0)
  2-[(2R,5Z)-2-carboxy-4-methylthiazol-5(2H)-ylidene]ethyl phosphate + 4-amino-2-methyl-5-(diphosphooxymethyl)pyrimidine + 2 H(+) = thiamine phosphate + CO2 + diphosphate [RHEA:47844]
  4-methyl-5-(2-phosphooxyethyl)-thiazole + 4-amino-2-methyl-5-(diphosphooxymethyl)pyrimidine + H(+) = thiamine phosphate + diphosphate [RHEA:22328]
  2-(2-carboxy-4-methylthiazol-5-yl)ethyl phosphate + 4-amino-2-methyl-5-(diphosphooxymethyl)pyrimidine + 2 H(+) = thiamine phosphate + CO2 + diphosphate [RHEA:47848]

Sub-pathway: thiamine diphosphate from thiamine phosphate
Step 1 of 1: thiamine-phosphate kinase (EC 2.7.4.16). Genes: thiL (Amme_011_103, A0A023D1H1)
  thiamine phosphate + ATP = thiamine diphosphate + ADP [RHEA:15913]

Not placed at a step:
Member: D-amino-acid oxidase (EC 1.4.3.3). Genes: Amme_060_026 (A0A023D6L7)
  a D-alpha-amino acid + O2 + H2O = a 2-oxocarboxylate + H2O2 + NH4(+) [RHEA:21816]
Member: phosphomethylpyrimidine synthase (EC 4.1.99.17). Genes: thiC (Amme_050_026, A0A023D4W7)
  5-amino-1-(5-phospho-beta-D-ribosyl)imidazole + S-adenosyl-L-methionine = 4-amino-2-methyl-5-(phosphooxymethyl)pyrimidine + CO + 5'-deoxyadenosine + formate + L-methionine + 3 H(+) [RHEA:24840]
Member: thiazole synthase (EC 2.8.1.10). Genes: Amme_060_024 (A0A023D5F1)
  [ThiS sulfur-carrier protein]-C-terminal-Gly-aminoethanethioate + 2-iminoacetate + 1-deoxy-D-xylulose 5-phosphate = [ThiS sulfur-carrier protein]-C-terminal Gly-Gly + 2-[(2R,5Z)-2-carboxy-4-methylthiazol-5(2H)-ylidene]ethyl phosphate + 2 H2O + H(+) [RHEA:26297]
Other members. Genes: Amme_005_142 (A0A023D123)

Pathway: thiamine diphosphate biosynthesis (cofactor biosynthesis) in Acidomonas methanolica NBRC 104435.
